Organism: Brassica rapa
Source: MapMan bin assignment (PLAZA 5.0)

Polyprenol reductase (3):
BraA03t13718Z, BraA07t28241Z, BraA09t36743Z

Dehydro-dolichyl diphosphate synthase (6):
BraA02t05829Z, BraA02t05830Z, BraA02t05831Z, BraA02t07600Z, BraA04t18311Z, BraA10t43684Z

Cis-prenyltransferase (2):
BraA06t24029Z, BraA08t35243Z

Kinase (2):
BraA01t02588Z, BraA05t20243Z

MapMan bin: Protein modification > glycosylation > N-linked glycosylation > dolichol-phosphate biosynthesis
Identifier: 18.1.1.1
Parent bin: Protein modification > glycosylation > N-linked glycosylation
Child terms with annotated genes: Protein modification > glycosylation > N-linked glycosylation > dolichol-phosphate biosynthesis > polyprenol reductase (PPRD) (3); Protein modification > glycosylation > N-linked glycosylation > dolichol-phosphate biosynthesis > dehydro-dolichyl diphosphate synthase (DPS) (6); Protein modification > glycosylation > N-linked glycosylation > dolichol-phosphate biosynthesis > cis-prenyltransferase (LEW1) (2); Protein modification > glycosylation > N-linked glycosylation > dolichol-phosphate biosynthesis > dolichol kinase (DOK) (2)
